Pathway: Pertussis - Nitrosomonas eutropha
KEGG pathway net05133
Organism: Nitrosomonas eutropha (Prokaryotes > Bacteria > Betaproteobacteria > Nitrosomonas)
Derived from the reference map by orthology, which does not show that the pathway is active here.
Class: Human Diseases > Infectious disease: bacterial

[Genes]
- Neut_0198: type I secretion outer membrane protein, TolC family protein [K12340]
